Organism: Trifolium pratense
Source: MapMan bin assignment (PLAZA 5.0)

Genes assigned to this bin (4):
TPR.G13700, TPR.G23002, TPR.G3224, TPR.G37194

MapMan bin: Cell cycle organisation > mitosis and meiosis > chromosome segregation > microtubule destabilizing motor protein (Kinesin-13)
Identifier: 13.3.2.4
Parent bin: Cell cycle organisation > mitosis and meiosis > chromosome segregation
